Organism: Mus musculus (translated from human by orthology)

Regulation collected from pathway and interaction resources:
1. Foxo1 (Forkhead box protein O1) acts on [this gene product] [SPIKE; PMID 11786925]
2. Il1b (Interleukin-1 beta) inhibits [this gene product] [InnateDB, Wang; PMID 9099704]
3. Signalling regulators without a cited paper, each activates [this gene product]: Bmp1, Bmp2, Bmp4, Bmp6, Bmp7, Cdx1, Fgfr2, Gdf5, Gh1, Igfbp5, Il13, Il6, Klf4, Mapk3, Sost, Znf148 [Wang]; Casp8 [Cui2007, Wang]
4. Signalling regulators without a cited paper, each inhibits [this gene product]: Diablo, Nfkb1 [Cui2007, Wang]; Ltk, Tgfb1, Tgfbi, Tnf [Wang]
5. Smad2 (SMAD family member 2) induces transcription of [this gene product] [GEREDB, TFactS; PMID 15707600, 17290010]
6. Cdx2 (Homeobox protein CDX-2) induces transcription of [this gene product] [ExTRI, NTNU.Curated; PMID 15774940]
7. Foxo1 (Forkhead box protein O1) induces transcription of [this gene product] [TFactS, TFe, DoRothEA confidence A; PMID 11786925]
8. Klf4 (Krueppel-like factor 4) induces transcription of [this gene product] [TRRUST, DoRothEA confidence D; PMID 12919939]
9. Binding partners, no direction known: Akp3 [HINT, HPRD; PMID 12372831, 33961781]; Alpg [HINT, HPRD; PMID 12372831, 33961781]; [this gene product] [HINT, HPRD; PMID 12372831, 33961781]; Krtap5-20 [HuRI, InnateDB, IntAct; PMID 25416956, 32296183]; Krtap5-21 [HuRI, InnateDB, IntAct; PMID 25416956, 32296183]; Krtap5-24 [HuRI, InnateDB, IntAct; PMID 25416956, 32296183]; Krtap5-25 [HuRI, InnateDB, IntAct; PMID 25416956, 32296183]; Krtap5-4 [HuRI, InnateDB, IntAct; PMID 25416956, 32296183]; Krtap5-5 [HuRI, InnateDB, IntAct; PMID 25416956, 32296183]; Pigk [HINT, HPRD, SPIKE; PMID 11278620, 12616539, 16189514]

Target: Alpi
Identifier: F8VPQ6